L-histidine biosynthesis in Amnibacterium flavum

Class: Amino-acid biosynthesis. Proteins placed by automatic annotation (unreviewed entries).

Sub-pathway: L-histidine from 5-phospho-alpha-D-ribose 1-diphosphate
Step 1 of 9: ATP phosphoribosyltransferase (EC 2.4.2.17). Genes: hisG (DDQ50_11675, A0A2V1HPC0)
  1-(5-phospho-beta-D-ribosyl)-ATP + diphosphate = 5-phospho-alpha-D-ribose 1-diphosphate + ATP [RHEA:18473]
Step 2 of 9: phosphoribosyl-ATP diphosphatase (EC 3.6.1.31). Genes: hisE (DDQ50_11670, A0A2V1HVZ5)
  1-(5-phospho-beta-D-ribosyl)-ATP + H2O = 1-(5-phospho-beta-D-ribosyl)-5'-AMP + diphosphate + H(+) [RHEA:22828]
Step 3 of 9: phosphoribosyl-AMP cyclohydrolase (EC 3.5.4.19); phosphoribosyl-ATP diphosphatase (EC 3.6.1.31). Genes: hisI (DDQ50_11685, A0A2V1HVJ5)
  1-(5-phospho-beta-D-ribosyl)-5'-AMP + H2O = 1-(5-phospho-beta-D-ribosyl)-5-[(5-phospho-beta-D-ribosylamino)methylideneamino]imidazole-4-carboxamide [RHEA:20049]
  1-(5-phospho-beta-D-ribosyl)-ATP + H2O = 1-(5-phospho-beta-D-ribosyl)-5'-AMP + diphosphate + H(+) [RHEA:22828]
Step 4 of 9: 1-(5-phosphoribosyl)-5-[(5-phosphoribosylamino)methylideneamino]imidazole-4-carboxamide isomerase (EC 5.3.1.16). Genes: hisA (DDQ50_14395, A0A2V1HLV3)
  1-(5-phospho-beta-D-ribosyl)-5-[(5-phospho-beta-D-ribosylamino)methylideneamino]imidazole-4-carboxamide = 5-[(5-phospho-1-deoxy-D-ribulos-1-ylimino)methylamino]-1-(5-phospho-beta-D-ribosyl)imidazole-4-carboxamide [RHEA:15469]
Step 5 of 9: imidazole glycerol-phosphate synthase (EC 4.3.2.10). Genes: hisF (DDQ50_11680, A0A2V1HP48)
  5-[(5-phospho-1-deoxy-D-ribulos-1-ylimino)methylamino]-1-(5-phospho-beta-D-ribosyl)imidazole-4-carboxamide + L-glutamine = D-erythro-1-(imidazol-4-yl)glycerol 3-phosphate + 5-amino-1-(5-phospho-beta-D-ribosyl)imidazole-4-carboxamide + L-glutamate + H(+) [RHEA:24793]
Step 5 of 9: imidazole glycerol-phosphate synthase (EC 4.3.2.10); glutaminase (EC 3.5.1.2). Genes: hisH (DDQ50_14400, A0A2V1HQV8)
  5-[(5-phospho-1-deoxy-D-ribulos-1-ylimino)methylamino]-1-(5-phospho-beta-D-ribosyl)imidazole-4-carboxamide + L-glutamine = D-erythro-1-(imidazol-4-yl)glycerol 3-phosphate + 5-amino-1-(5-phospho-beta-D-ribosyl)imidazole-4-carboxamide + L-glutamate + H(+) [RHEA:24793]
  L-glutamine + H2O = L-glutamate + NH4(+) [RHEA:15889]
Step 6 of 9: imidazoleglycerol-phosphate dehydratase (EC 4.2.1.19). Genes: hisB (DDQ50_14405, A0A2V1HRB4)
  D-erythro-1-(imidazol-4-yl)glycerol 3-phosphate = 3-(imidazol-4-yl)-2-oxopropyl phosphate + H2O [RHEA:11040]
Step 7 of 9: histidinol-phosphate transaminase (EC 2.6.1.9). Genes: hisC (DDQ50_14410, A0A2V1HM76)
  L-histidinol phosphate + 2-oxoglutarate = 3-(imidazol-4-yl)-2-oxopropyl phosphate + L-glutamate [RHEA:23744]
Step 8 of 9: histidinol-phosphatase (EC 3.1.3.15). Genes: hisN (DDQ50_08890, A0A2V1HSF3)
  L-histidinol phosphate + H2O = L-histidinol + phosphate [RHEA:14465]
Step 9 of 9: histidinol dehydrogenase (EC 1.1.1.23). Genes: hisD (DDQ50_13340, A0A2V1HUF1)
  L-histidinol + 2 NAD(+) + H2O = L-histidine + 2 NADH + 3 H(+) [RHEA:20641]
